N(7)-methylguanine-tRNA biosynthesis in Bacteroides coprosuis DSM 18011

Class: tRNA modification. Proteins placed by automatic annotation (unreviewed entries).

Member: tRNA (guanine(46)-N(7))-methyltransferase (EC 2.1.1.33). Genes: trmB (Bcop_0164, F3ZPM4)
  guanosine(46) in tRNA + S-adenosyl-L-methionine = N(7)-methylguanosine(46) in tRNA + S-adenosyl-L-homocysteine [RHEA:42708]
